Glycolysis / Gluconeogenesis - Streptococcus koreensis
KEGG pathway ski00010
Organism: Streptococcus koreensis (Prokaryotes > Bacteria > Bacilli > Streptococcus)
Genes are placed on KEGG's reference pathway by orthology. The organism may not use every step.
Class: Metabolism > Carbohydrate metabolism

## Glycolysis (Embden-Meyerhof pathway), glucose => pyruvate (module M00001, complete in this genome)
Step 1: alpha-D-Glucose => alpha-D-Glucose 6-phosphate. ATP + alpha-D-Glucose <=> ADP + alpha-D-Glucose 6-phosphate (R01786, EC 2.7.1.2). Catalysed by glucokinase: D7D50_07685.
Step 2: alpha-D-Glucose 6-phosphate <=> D-Fructose 6-phosphate (R13199, EC 5.3.1.9). Catalysed by glucose-6-phosphate isomerase: D7D50_03780.
Step 3: D-Fructose 6-phosphate => D-Fructose 1,6-bisphosphate. ATP + D-Fructose 6-phosphate <=> ADP + D-Fructose 1,6-bisphosphate (R00756, EC 2.7.1.11). Catalysed by 6-phosphofructokinase 1: pfkA (D7D50_09180).
Step 4: D-Fructose 1,6-bisphosphate <=> Glycerone phosphate + D-Glyceraldehyde 3-phosphate (R01068, EC 4.1.2.13). Catalysed by fructose-bisphosphate aldolase, class II: D7D50_01380.
Step 5: Glycerone phosphate <=> D-Glyceraldehyde 3-phosphate. D-Glyceraldehyde 3-phosphate <=> Glycerone phosphate (R01015, EC 5.3.1.1). Catalysed by triosephosphate isomerase (TIM): D7D50_06395.
Step 6: D-Glyceraldehyde 3-phosphate <=> 3-Phospho-D-glyceroyl phosphate. D-Glyceraldehyde 3-phosphate + Orthophosphate + NAD+ <=> 3-Phospho-D-glyceroyl phosphate + NADH + H+ (R01061, EC 1.2.1.12). Catalysed by glyceraldehyde 3-phosphate dehydrogenase (phosphorylating): gap (D7D50_04150).
Step 7: 3-Phospho-D-glyceroyl phosphate <=> 3-Phospho-D-glycerate. ATP + 3-Phospho-D-glycerate <=> ADP + 3-Phospho-D-glyceroyl phosphate (R01512, EC 2.7.2.3). Catalysed by phosphoglycerate kinase: pgk (D7D50_04160).
Step 8: 3-Phospho-D-glycerate <=> 2-Phospho-D-glycerate. 2-Phospho-D-glycerate <=> 3-Phospho-D-glycerate (R01518, EC 5.4.2.11). Catalysed by 2,3-bisphosphoglycerate-dependent phosphoglycerate mutase: D7D50_04275, D7D50_00010.
Step 9: 2-Phospho-D-glycerate <=> Phosphoenolpyruvate. 2-Phospho-D-glycerate <=> Phosphoenolpyruvate + H2O (R00658, EC 4.2.1.11). Catalysed by enolase 1/2/3: D7D50_06510.
Step 10: Phosphoenolpyruvate => Pyruvate. ATP + Pyruvate <=> ADP + Phosphoenolpyruvate (R00200, EC 2.7.1.40). Catalysed by pyruvate kinase: pyk (D7D50_09175).

## Pyruvate oxidation, pyruvate => acetyl-CoA (module M00307, complete in this genome)
Step 1: Pyruvate + Thiamin diphosphate => 2-(alpha-Hydroxyethyl)thiamine diphosphate. Pyruvate + Thiamin diphosphate <=> 2-(alpha-Hydroxyethyl)thiamine diphosphate + CO2 (R00014, EC 1.2.4.1). Catalysed by pyruvate dehydrogenase E1 component subunit alpha: D7D50_08015; pyruvate dehydrogenase E1 component subunit beta: D7D50_08010.
Step 2: 2-(alpha-Hydroxyethyl)thiamine diphosphate + Enzyme N6-(lipoyl)lysine <=> [Dihydrolipoyllysine-residue acetyltransferase] S-acetyldihydrolipoyllysine + Thiamin diphosphate (R03270, EC 1.2.4.1). Catalysed by pyruvate dehydrogenase E1 component subunit alpha: D7D50_08015; pyruvate dehydrogenase E1 component subunit beta: D7D50_08010.
Step 3: [Dihydrolipoyllysine-residue acetyltransferase] S-acetyldihydrolipoyllysine <=> Acetyl-CoA + Enzyme N6-(dihydrolipoyl)lysine. Acetyl-CoA + Enzyme N6-(dihydrolipoyl)lysine <=> CoA + [Dihydrolipoyllysine-residue acetyltransferase] S-acetyldihydrolipoyllysine (R02569, EC 2.3.1.12). Catalysed by pyruvate dehydrogenase E2 component (dihydrolipoyllysine-residue acetyltransferase): D7D50_08005.
Alternative to steps 1-3: Pyruvate => Acetyl-CoA. Pyruvate + CoA + NAD+ <=> Acetyl-CoA + CO2 + NADH + H+ (R00209, EC 1.2.1.104). Catalysed by pyruvate dehydrogenase E1 component subunit alpha: D7D50_08015; pyruvate dehydrogenase E1 component subunit beta: D7D50_08010; dihydrolipoyl dehydrogenase: lpdA (D7D50_08000); pyruvate dehydrogenase E2 component (dihydrolipoyllysine-residue acetyltransferase): D7D50_08005.
Step 4: Enzyme N6-(dihydrolipoyl)lysine <=> Enzyme N6-(lipoyl)lysine. Enzyme N6-(dihydrolipoyl)lysine + NAD+ <=> Enzyme N6-(lipoyl)lysine + NADH + H+ (R07618, EC 1.8.1.4). Catalysed by dihydrolipoyl dehydrogenase: lpdA.

## Further reactions
alpha-D-Glucose <=> beta-D-Glucose (R01602, EC 5.1.3.3). Catalysed by aldose 1-epimerase: D7D50_02785.
beta-D-Glucose => beta-D-Glucose 6-phosphate. ATP + beta-D-Glucose <=> ADP + beta-D-Glucose 6-phosphate (R01600, EC 2.7.1.2). Catalysed by glucokinase: D7D50_07685.
alpha-D-Glucose 6-phosphate <=> beta-D-Glucose 6-phosphate (R02739, EC 5.3.1.9). Catalysed by glucose-6-phosphate isomerase: D7D50_03780.
alpha-D-Glucose 6-phosphate <=> beta-D-Fructose 6-phosphate (R02740, EC 5.3.1.9). Catalysed by glucose-6-phosphate isomerase: D7D50_03780.
(S)-Lactate <=> Pyruvate. (S)-Lactate + NAD+ <=> Pyruvate + NADH + H+ (R00703, EC 1.1.1.27). Catalysed by L-lactate dehydrogenase: D7D50_08225.
Ethanol <=> Acetaldehyde. Ethanol + NAD+ <=> Acetaldehyde + NADH + H+ (R00754, EC 1.1.1.1). Catalysed by acetaldehyde dehydrogenase / alcohol dehydrogenase: D7D50_02750; alcohol dehydrogenase, propanol-preferring: adhP (D7D50_00800).
D-Glucose 1-phosphate <=> alpha-D-Glucose 6-phosphate (R00959, EC 5.4.2.2). Catalysed by phosphoglucomutase: D7D50_08130.
Salicin 6-phosphate => beta-D-Glucose 6-phosphate. Salicin 6-phosphate + H2O <=> Salicyl alcohol + beta-D-Glucose 6-phosphate (R05134, EC 3.2.1.86). Catalysed by 6-phospho-beta-glucosidase: D7D50_01570, D7D50_04970.
Arbutin 6-phosphate => beta-D-Glucose 6-phosphate. Arbutin 6-phosphate + H2O <=> Hydroquinone + beta-D-Glucose 6-phosphate (R05133, EC 3.2.1.86). Catalysed by 6-phospho-beta-glucosidase: D7D50_01570, D7D50_04970.

## Modules complete in this genome
Glycolysis, core module involving three-carbon compounds (M00002)
Glycolysis (Embden-Meyerhof pathway), glucose => pyruvate (M00001)
Pyruvate oxidation, pyruvate => acetyl-CoA (M00307)
